Insulin receptor substrate 2 (Insulin receptor substrate 1, Irs1, UniProt P35570)

Organism: Rattus norvegicus

Reactions it takes part in:
Insulin receptor substrate 2 => Insulin receptor substrate 2 with Phosphorylation; catalysed by Insulin receptor

Function:
May mediate the control of various cellular processes by insulin. When phosphorylated by the insulin receptor binds specifically to various cellular proteins containing SH2 domains such as phosphatidylinositol 3-kinase p85 subunit or GRB2. Activates phosphatidylinositol 3-kinase when bound to the regulatory p85 subunit.